# Bacillus safensis AG46

Carbohydrate-active enzymes of this genome, by CAZy family (locus or protein name [GenBank protein]).
Taxonomy ID: 561879
Lineage: cellular organisms; Bacteria; Bacillati; Bacillota; Bacilli; Caryophanales; Bacillaceae; Bacillus
Glycoside Hydrolases (GH) in 36 proteins; GlycosylTransferases (GT) in 39 proteins; Polysaccharide Lyases (PL) in 2 proteins; Carbohydrate Esterases (CE) in 11 proteins; Carbohydrate-Binding Modules (CBM) in 14 proteins

GH1
  ACSLM1_18100 [XXQ76336.1]
  ACSLM1_18160 (BglA) [XXQ78457.1]
  ACSLM1_10490 [XXQ74945.1]
  ACSLM1_17715 [XXQ76263.1]
  ACSLM1_18035 [XXQ76323.1]
  ACSLM1_17595 [XXQ76240.1]
  ACSLM1_00425 [XXQ76646.1]
GH3
  ACSLM1_00045 [XXQ76580.1]
GH4
  ACSLM1_02835 [XXQ77088.1]
  ACSLM1_08600 [XXQ78131.1]
  ACSLM1_17420 [XXQ76207.1]
  ACSLM1_02805 [XXQ77082.1]
GH5
  ACSLM1_07530 [XXQ77934.1]
GH9+CBM3
  ACSLM1_07515 [XXQ78372.1]
GH10
  ACSLM1_07525 [XXQ77933.1]
GH11
  ACSLM1_09035 [XXQ78202.1]
GH13
  ACSLM1_03150 (TreC) [XXQ77151.1]
GH16
  ACSLM1_01805 (BglS) [XXQ76898.1]
GH23
  ACSLM1_05060 [XXQ77486.1]
  ACSLM1_09125 [XXQ78220.1]
GH28
  ACSLM1_14905 [XXQ75732.1]
GH30
  ACSLM1_08585 [XXQ78128.1]
GH32
  ACSLM1_17195 [XXQ76164.1]
GH38
  ACSLM1_00455 (MngB) [XXQ76652.1]
GH42
  ACSLM1_17955 [XXQ76307.1]
GH43+CBM6
  ACSLM1_08590 [XXQ78129.1]
GH43+CBM91
  ACSLM1_09055 [XXQ78206.1]
GH48
  ACSLM1_07520 [XXQ77932.1]
GH51
  ACSLM1_12460 [XXQ75304.1]
GH53
  ACSLM1_17950 [XXQ76306.1]
GH73
  ACSLM1_16095 [XXQ75956.1]
GH105
  ACSLM1_13210 [XXQ75448.1]
GH126
  ACSLM1_01435 [XXQ76834.1]
GH171
  ACSLM1_00040 [XXQ78315.1]
GHnc
  ACSLM1_13795 [XXQ75533.1]
GT1
  ACSLM1_15440 [XXQ75831.1]
GT2
  ACSLM1_02945 [XXQ77110.1]
  ACSLM1_13370 [XXQ75478.1]
  ACSLM1_02890 [XXQ77099.1]
  ACSLM1_15365 [XXQ75818.1]
  ACSLM1_16920 [XXQ76112.1]
  ACSLM1_17110 [XXQ76148.1]
  ACSLM1_15715 [XXQ75883.1]
  ACSLM1_16195 [XXQ75975.1]
  ACSLM1_17155 [XXQ76156.1]
  ACSLM1_09390 [XXQ78268.1]
  ACSLM1_15380 [XXQ75821.1]
  ACSLM1_15925 (TuaG) [XXQ75925.1]
  ACSLM1_03530 [XXQ77222.1]
  ACSLM1_01450 [XXQ78329.1]
  ACSLM1_16015 [XXQ75943.1]
GT4
  ACSLM1_16110 (fragment) [XXQ78440.1]
  ACSLM1_15950 (TuaC) [XXQ75930.1]
  ACSLM1_15920 (TuaH) [XXQ75924.1]
  ACSLM1_15375 [XXQ75820.1]
  ACSLM1_16075 (fragment) [XXQ75952.1]
  ACSLM1_09800 (BshA) [XXQ74820.1]
  ACSLM1_15385 [XXQ75822.1]
GT26
  ACSLM1_16085 [XXQ75954.1]
GT28
  ACSLM1_06800 (MurG) [XXQ77800.1]
  ACSLM1_09555 [XXQ78301.1]
GT51
  ACSLM1_09735 [XXQ74807.1]
  ACSLM1_14115 [XXQ75584.1]
  ACSLM1_16820 [XXQ76093.1]
GT119
  ACSLM1_06605 (FtsW) [XXQ77764.1]
  ACSLM1_06795 (SpovE) [XXQ77799.1]
  ACSLM1_12880 [XXQ75385.1]
  ACSLM1_17230 [XXQ76171.1]
  ACSLM1_13675 (FtsW) [XXQ78417.1]
  ACSLM1_13670 (RodA) [XXQ75510.1]
GT122
  ACSLM1_15370 [XXQ75819.1]
GTnc
  ACSLM1_17080 [XXQ76142.1]
  ACSLM1_02885 [XXQ77098.1]
  ACSLM1_02895 [XXQ77100.1]
PL1
  ACSLM1_17480 [XXQ76219.1]
PL9
  ACSLM1_17405 [XXQ76205.1]
CE4
  ACSLM1_07590 [XXQ77946.1]
  ACSLM1_19580 (PdaB) [XXQ76577.1]
  ACSLM1_15430 [XXQ75830.1]
  ACSLM1_11430 [XXQ75116.1]
  ACSLM1_09625 [XXQ74789.1]
  ACSLM1_03245 (PdaA) [XXQ77169.1]
  ACSLM1_11470 [XXQ75123.1]
CE7
  ACSLM1_00925 [XXQ76740.1]
CE9
  ACSLM1_15620 (NagA) [XXQ75865.1]
CE12
  ACSLM1_03400 [XXQ77196.1]
CE14
  ACSLM1_09805 (Bshb1) [XXQ74821.1]
CBM50
  ACSLM1_05475 [XXQ77559.1]
  ACSLM1_10115 [XXQ74879.1]
  ACSLM1_13790 [XXQ75532.1]
  ACSLM1_10080 [XXQ74873.1]
  ACSLM1_12175 [XXQ75251.1]
  ACSLM1_12035 (SafA) [XXQ75224.1]
  ACSLM1_06220 [XXQ77698.1]
CBM50+CBM50
  ACSLM1_04125 [XXQ77314.1]
  ACSLM1_09155 [XXQ78226.1]
CBM50+CBM50+CBM50+CBM50
  ACSLM1_09240 [XXQ78242.1]
CBM50+CBM50+GH18
  ACSLM1_18735 (fragment) [XXQ78464.1]